XMP biosynthesis via de novo pathway in Anopheles dirus

Class: Purine metabolism. Proteins placed by automatic annotation (unreviewed entries).

Sub-pathway: XMP from IMP
Step 1 of 1: IMP dehydrogenase (EC 1.1.1.205). Genes: ADIR001748 (A0A182N290)
  IMP + NAD(+) + H2O = XMP + NADH + H(+) [RHEA:11708]
